Phosphotransferase system (PTS) - Streptococcus gordonii
KEGG pathway sgo02060
Organism: Streptococcus gordonii (Prokaryotes > Bacteria > Bacilli > Streptococcus)
Projected from a reference pathway through KEGG orthologs, so not all of it need apply to this organism.
Class: Environmental Information Processing > Membrane transport

The phosphoenolpyruvate (PEP)-dependent phosphotransferase system (PTS) is a major mechanism used by bacteria for uptake of carbohydrates, particularly hexoses, hexitols, and disaccharides, where the source of energy is from PEP. The PTS consists of two general components, enzyme I (EI) and histidine phosphocarrier protein (HPr), and of membrane-bound sugar specific permeases (enzymes II). Each enzyme II (EII) complex consists of one or two hydrophobic integral membrane domains (domains C and D) and two hydrophilic domains (domains A and B). EII complexes may exist as distinct proteins or as a single multidomain protein. The PTS catalyzes the uptake of carbohydrates and their conversion into their respective phosphoesters during transport. There are four successive phosphoryl transfers in the PTS. Initial autophosphorylation of EI, using PEP as a substrate, is followed by transfer of the phosphoryl group from EI to HPr. EIIA catalyzes the self-phosphoryl transfer from HPr after which the phosphoryl group is transferred to histidine or cysteine residues of EIIB. The sugar is transported through the membrane-bound EIIC and is phosphorylated by the appropriate sugar-specific EIIB.

## Interactions and regulation (reference wiring, genes placed by orthology)
Key: -> activation, -| inhibition, => induced expression, =| repressed expression, --- binding, -+- dissociation, ..> indirect effect, -/- lost interaction, ... state change.
ptsI -> SGO_1556 [ptsH] (phosphorylation)
SGO_1556 [ptsH] -> SGO_1857 [scrA]; SGO_0281 [bglF]; SGO_1653 [treB]; the complex of lacE + lacF; the complex of ptcC/SGO_1643 [celB]/SGO_1789 [celB] + SGO_1580 [celA]/SGO_1644 [celA]/SGO_1790 [celA] + SGO_1578 [celC]/SGO_1645 [celC]/SGO_1791 [celC]; the complex of SGO_0046 [manZ]/SGO_1681 [manZ] + SGO_0045 [manY]/SGO_1680 [manY] + SGO_0047 [manXa]/SGO_1679 [manX]; SGO_1893 [agaF]; the complex of SGO_0423 [ulaA] + SGO_0422 [ulaB]; the complex of SGO_1521 [gatB] + SGO_1520 [gatC] + SGO_1522 [gatA] (phosphorylation)
The complex of SGO_0046 [manZ]/SGO_1681 [manZ] + SGO_0045 [manY]/SGO_1680 [manY] + SGO_0047 [manXa]/SGO_1679 [manX] is linked to D-Mannose 6-phosphate (relation type not given)
SGO_0281 [bglF] is linked to Arbutin 6-phosphate/Salicin 6-phosphate (relation type not given)
SGO_1857 [scrA] is linked to Sucrose 6-phosphate (relation type not given)
SGO_1893 [agaF] is linked to D-Galactosamine 6-phosphate (relation type not given)
SGO_1893 [agaF] is linked to N-Acetyl-D-galactosamine 6-phosphate (relation type not given)
SGO_1653 [treB] is linked to alpha,alpha'-Trehalose 6-phosphate (relation type not given)
The complex of lacE + lacF is linked to Lactose 6'-phosphate (relation type not given)
The complex of SGO_1521 [gatB] + SGO_1520 [gatC] + SGO_1522 [gatA] is linked to D-Galactose 6-phosphate (relation type not given)
The complex of SGO_0423 [ulaA] + SGO_0422 [ulaB] is linked to L-Ascorbate 6-phosphate (relation type not given)
The complex of ptcC/SGO_1643 [celB]/SGO_1789 [celB] + SGO_1580 [celA]/SGO_1644 [celA]/SGO_1790 [celA] + SGO_1578 [celC]/SGO_1645 [celC]/SGO_1791 [celC] is linked to N,N'-Diacetylchitobiose 6'-phosphate/6-Phospho-beta-D-glucosyl-(1,4)-D-glucose (relation type not given)
SGO_1556 [ptsH] -> fruA (phosphorylation)
D-Mannose is linked to the complex of SGO_0046 [manZ]/SGO_1681 [manZ] + SGO_0045 [manY]/SGO_1680 [manY] + SGO_0047 [manXa]/SGO_1679 [manX] (relation type not given)
fruB is linked to beta-D-Fructose 1,6-bisphosphate (relation type not given)
Sucrose is linked to SGO_1857 [scrA] (relation type not given)
Arbutin/Salicin is linked to SGO_0281 [bglF] (relation type not given)
N-Acetyl-D-galactosamine is linked to SGO_1893 [agaF] (relation type not given)
D-Galactosamine is linked to SGO_1893 [agaF] (relation type not given)
alpha,alpha-Trehalose is linked to SGO_1653 [treB] (relation type not given)
Lactose is linked to the complex of lacE + lacF (relation type not given)
Ascorbate is linked to the complex of SGO_0423 [ulaA] + SGO_0422 [ulaB] (relation type not given)
D-Galactose is linked to the complex of SGO_1521 [gatB] + SGO_1520 [gatC] + SGO_1522 [gatA] (relation type not given)
Cellobiose/Chitobiose is linked to the complex of ptcC/SGO_1643 [celB]/SGO_1789 [celB] + SGO_1580 [celA]/SGO_1644 [celA]/SGO_1790 [celA] + SGO_1578 [celC]/SGO_1645 [celC]/SGO_1791 [celC] (relation type not given)

## Genes
ptsI (SGO_1555): phosphoenolpyruvate-protein phosphotransferase [K08483; EC 2.7.3.9]
SGO_1556: phosphocarrier protein HPr [K02784]
SGO_0505: PTS system, IIBC component [K20108; EC 2.7.1.208]
SGO_1857: PTS system, IIABC components [K02810; EC 2.7.1.211]
SGO_0281: PTS system, beta-glucoside-specific IIABC component [K02757; EC 2.7.1.-]
SGO_1653: trehalose PTS enzyme II [K02819; EC 2.7.1.201]
lacF (SGO_1514): PTS system, lactose-specific IIa component [K02786; EC 2.7.1.207]
lacE (SGO_1513): PTS system, lactose-specific IIBC component [K02788; EC 2.7.1.207]
SGO_1578: PTS system, Lactose/Cellobiose specific IIA subunit [K02759; EC 2.7.1.196, 2.7.1.205]
SGO_1645: PTS cellobiose-specific enzyme IIA, putative [K02759; EC 2.7.1.196, 2.7.1.205]
SGO_1791: PTS system, Lactose/Cellobiose specific IIA subunit [K02759; EC 2.7.1.196, 2.7.1.205]
SGO_1580: PTS system, Lactose/Cellobiose specific IIB subunit [K02760; EC 2.7.1.196, 2.7.1.205]
SGO_1644: PTS system, cellobiose-specific IIB component, putative [K02760; EC 2.7.1.196, 2.7.1.205]
SGO_1790: PTS system, Lactose/Cellobiose specific IIB subunit [K02760; EC 2.7.1.196, 2.7.1.205]
ptcC (SGO_1576): PTS system, IIC component [K02761]
SGO_1643: PTS system, cellobiose-specific IIC component, putative [K02761]
SGO_1789: PTS system, lactose/cellobiose family IIC component [K02761]
SGO_0047: PTS system, IIA component [K02793; EC 2.7.1.191]
SGO_1679: phosphotransferase system enzyme II [K02794; EC 2.7.1.191]
SGO_0045: PTS system, IIC component [K02795]
SGO_1680: phosphotransferase system enzyme II [K02795]
SGO_0046: PTS system, IID component [K02796]
SGO_1681: PTS system, mannose/fructose/sorbose family, IID component [K02796]
SGO_1893: PTS system, fructose(mannose)-specific IIA component [K02744; EC 2.7.1.-]
SGO_1522: PTS system enzyme IIBC component (galactitol/fructose specific) [K20112; EC 2.7.1.204]
SGO_1521: PTS system IIB component (galactitol/fructose specific) [K20113; EC 2.7.1.204]
SGO_1520: PTS system, IIC component [K20114]
SGO_0422: PTS system, Lactose specific IIB subunit subfamily [K02822; EC 2.7.1.194]
SGO_0423: Putative sugar-specific permease [K03475]
fruA (SGO_1113): PTS system, fructose specific IIABC components [K02770; EC 2.7.1.202]
fruB (SGO_1112): 1-phosphofructokinase [K00882; EC 2.7.1.56]
